Arginine and proline metabolism in Klebsiella oxytoca ICU1 2b
Subsystem of AGORA2 Klebsiella oxytoca ICU1 2b, a genome-scale metabolic model of Klebsiella oxytoca ICU1 2b, version 2.01. It holds 34 reactions and 47 genes.
Reactions are grouped by the subsystem they have in other AGORA2 strains.

reaction | equation | compartment | EC | gene rule | PMID
5DOAN: 5-deoxyadenosine nuclosidase | 5-Deoxyadenosine + H2O -> 5-deoxyribose + Adenine | cytoplasm | - | - | -
ACGK: acetylglutamate kinase | N-acetyl-L-glutamate(2-) + ATP -> N-acetyl-L-gamma-glutamyl phosphate(3-) + ADP | cytoplasm | 2.7.2.8 | Klebsiella_oxytoca_ICU1_2b__.RAST.CDS.5599 | -
ACONMT: Trans-aconitate methyltransferase | trans-Aconitate + S-Adenosyl-L-methionine -> E-3-carboxy-2-pentenedioate 6-methyl ester + S-Adenosyl-L-homocysteine | cytoplasm | 2.1.1.144 | Klebsiella_oxytoca_ICU1_2b__.RAST.CDS.2242 | -
ACOTA: acetylornithine transaminase | N(2)-acetyl-L-ornithine + 2-Oxoglutarate <-> 2-acetamido-5-oxopentanoate + L-glutamate | cytoplasm | 2.6.1.11 | Klebsiella_oxytoca_ICU1_2b__.RAST.CDS.5029 | -
GLU5K: glutamate 5-kinase | ATP + L-glutamate -> ADP + L-Glutamate 5-phosphate | cytoplasm | 2.7.2.11 | Klebsiella_oxytoca_ICU1_2b__.RAST.CDS.913 | -
G5SDr: Glutamate-5-semialdehyde dehydrogenase, reversible | L-Glutamate 5-phosphate + H+ + NADPH <-> L-Glutamate 5-semialdehyde + NADP+ + phosphate | cytoplasm | 1.2.1.41 | Klebsiella_oxytoca_ICU1_2b__.RAST.CDS.912 | -
ADMDC: Adenosylmethionine Decarboxylase | S-Adenosyl-L-methionine + H+ -> S-Adenosylmethioninamine + CO2 | cytoplasm | 4.1.1.50 | Klebsiella_oxytoca_ICU1_2b__.RAST.CDS.3673 | -
ALPHNH: allophanate hydrolase | Allophanate + H2O + 3 H+ -> 2 CO2 + 2 Ammonium | cytoplasm | 3.5.1.54 | Klebsiella_oxytoca_ICU1_2b__.RAST.CDS.1560 and Klebsiella_oxytoca_ICU1_2b__.RAST.CDS.1559 | -
ARGDC: arginine decarboxylase | L-arginine + H+ -> agmatinium(2+) + CO2 | cytoplasm | 4.1.1.19 | Klebsiella_oxytoca_ICU1_2b__.RAST.CDS.4635 | -
AGMT: agmatinase | agmatinium(2+) + H2O -> Putrescine + Urea | cytoplasm | 3.5.3.11 | Klebsiella_oxytoca_ICU1_2b__.RAST.CDS.4634 or Klebsiella_oxytoca_ICU1_2b__.RAST.CDS.4160 | -
PTRCTA: Putrescine Transaminase | 2-Oxoglutarate + Putrescine -> 4-Aminobutanal + L-glutamate | cytoplasm | 2.6.1.29 | Klebsiella_oxytoca_ICU1_2b__.RAST.CDS.4777 | -
UREA: urease | H2O + 2 H+ + Urea -> CO2 + 2 Ammonium | cytoplasm | 3.5.1.5 | (Klebsiella_oxytoca_ICU1_2b__.RAST.CDS.4742 and Klebsiella_oxytoca_ICU1_2b__.RAST.CDS.4741 and Klebsiella_oxytoca_ICU1_2b__.RAST.CDS.4740) or (Klebsiella_oxytoca_ICU1_2b__.RAST.CDS.4744 and Klebsiella_oxytoca_ICU1_2b__.RAST.CDS.4739 and Klebsiella_oxytoca_ICU1_2b__.RAST.CDS.4745 and Klebsiella_oxytoca_ICU1_2b__.RAST.CDS.4743) | -
AST: Arginine succinyltransferase | L-arginine + Succinyl-CoA -> CoA + H+ + N2-Succinyl-L-arginine | cytoplasm | 2.3.1.109 | Klebsiella_oxytoca_ICU1_2b__.RAST.CDS.420 | -
SADH: Succinylarginine dihydrolase | 2 H2O + 2 H+ + N2-Succinyl-L-arginine -> CO2 + 2 Ammonium + N2-Succinyl-L-ornithine | cytoplasm | 2.6.1.69 | Klebsiella_oxytoca_ICU1_2b__.RAST.CDS.422 | -
SOTA: Succinylornithine transaminase | 2-Oxoglutarate + N2-Succinyl-L-ornithine -> L-glutamate + N2-Succinyl-L-glutamate 5-semialdehyde | cytoplasm | 2.6.1.81 | Klebsiella_oxytoca_ICU1_2b__.RAST.CDS.419 | -
SGSAD: Succinylglutamic semialdehyde dehydrogenase | H2O + NAD+ + N2-Succinyl-L-glutamate 5-semialdehyde -> 2 H+ + NADH + N2-Succinyl-L-glutamate | cytoplasm | 1.2.1.71 | Klebsiella_oxytoca_ICU1_2b__.RAST.CDS.421 | -
SGDS: Succinylglutamate desuccinylase | H2O + N2-Succinyl-L-glutamate -> L-glutamate + Succinate | cytoplasm | 3.5.1.96 | Klebsiella_oxytoca_ICU1_2b__.RAST.CDS.423 | -
CBMK: Carbamate kinase | ATP + CO2 + Ammonium -> ADP + Carbamoyl phosphate + 2 H+ | cytoplasm | - | Klebsiella_oxytoca_ICU1_2b__.RAST.CDS.1179 or Klebsiella_oxytoca_ICU1_2b__.RAST.CDS.5220 | -
EHGLAT: L-Erythro-4-Hydroxyglutamate:2-Oxoglutarate Aminotransferase | 2-Oxoglutarate + erythro-4-hydroxy-L-glutamate(1-) -> 4-hydroxy-2-oxoglutarate(2-) + L-glutamate | cytoplasm | 2.6.1.1 | Klebsiella_oxytoca_ICU1_2b__.RAST.CDS.1376 or Klebsiella_oxytoca_ICU1_2b__.RAST.CDS.1104 or Klebsiella_oxytoca_ICU1_2b__.RAST.CDS.3342 or Klebsiella_oxytoca_ICU1_2b__.RAST.CDS.4188 or Klebsiella_oxytoca_ICU1_2b__.RAST.CDS.1832 or Klebsiella_oxytoca_ICU1_2b__.RAST.CDS.4690 or Klebsiella_oxytoca_ICU1_2b__.RAST.CDS.1634 or Klebsiella_oxytoca_ICU1_2b__.RAST.CDS.1375 or Klebsiella_oxytoca_ICU1_2b__.RAST.CDS.1122 | -
DDPGA: 2-dehydro-3-deoxy-phosphogluconate aldolase | 4-hydroxy-2-oxoglutarate(2-) <-> glyoxylate + Pyruvate | cytoplasm | 4.1.2.14 | Klebsiella_oxytoca_ICU1_2b__.RAST.CDS.2770 and (Klebsiella_oxytoca_ICU1_2b__.RAST.CDS.3206 or Klebsiella_oxytoca_ICU1_2b__.RAST.CDS.2770) | -
GGGABADr: gamma-glutamyl-gamma aminobutyric acid dehydrogenase | gamma-glutamyl-gamma-butyraldehyde + H2O + NADP+ <-> gamma-glutamyl-gamma aminobutyric acid + 2 H+ + NADPH | cytoplasm | 1.2.1.- | Klebsiella_oxytoca_ICU1_2b__.RAST.CDS.1972 | -
GGGABARr: Gamma-glutamyl-gamma aminobutyric acid dehydrogenase, NAD | gamma-glutamyl-gamma-butyraldehyde + H2O + NAD+ <-> gamma-glutamyl-gamma aminobutyric acid + 2 H+ + NADH | cytoplasm | 1.2.1.- | Klebsiella_oxytoca_ICU1_2b__.RAST.CDS.1972 | -
MTAN: methylthioadenosine nucleosidase | 5-Methylthioadenosine + H2O -> 5-Methylthio-D-ribose + Adenine | cytoplasm | 3.2.2.16 | Klebsiella_oxytoca_ICU1_2b__.RAST.CDS.3726 and Klebsiella_oxytoca_ICU1_2b__.RAST.CDS.3726 | -
MTRK: 5-methylthioribose kinase | 5-Methylthio-D-ribose + ATP -> 5-Methylthio-5-deoxy-D-ribose 1-phosphate + ADP + H+ | cytoplasm | 2.7.1.100 | Klebsiella_oxytoca_ICU1_2b__.RAST.CDS.1455 | -
MTRI: 5-Methylthioribose-1-Phosphate Isomerase | 5-Methylthio-5-deoxy-D-ribose 1-phosphate <-> 5-Methylthio-5-deoxy-D-ribulose 1-phosphate | cytoplasm | 5.3.1.23 | Klebsiella_oxytoca_ICU1_2b__.RAST.CDS.1456 | -
MDRPD: 5-Methylthio-5-Deoxy-D-Ribulose 1-Phosphate Dehydratase | 5-Methylthio-5-deoxy-D-ribulose 1-phosphate -> 2,3-diketo-5-methylthio-1-phosphopentane + H2O | cytoplasm | 4.2.1.109 | Klebsiella_oxytoca_ICU1_2b__.RAST.CDS.1464 | -
P5CRyr: L-ProlineNADP+ 5-oxidoreductase | NADP+ + L-proline <-> 1-Pyrroline-5-carboxylate + 2 H+ + NADPH | cytoplasm | 1.5.1.2 | Klebsiella_oxytoca_ICU1_2b__.RAST.CDS.2212 or Klebsiella_oxytoca_ICU1_2b__.RAST.CDS.985 | -
PRO1x: L-ProlineNAD+ 5-Oxidoreductase | NAD+ + L-proline -> 1-Pyrroline-5-carboxylate + 2 H+ + NADH | cytoplasm | 1.5.1.2, 1.5.99.8 | Klebsiella_oxytoca_ICU1_2b__.RAST.CDS.985 or Klebsiella_oxytoca_ICU1_2b__.RAST.CDS.2212 | -
PROD2: Proline Dehydrogenase | FAD + L-proline -> 1-Pyrroline-5-carboxylate + FADH2 + H+ | cytoplasm | 1.5.-.-, 1.5.99.8 | Klebsiella_oxytoca_ICU1_2b__.RAST.CDS.1993 | -
PROD3: Proline dehydrogenase (trans-4-Hydroxy-L-proline) | trans-4-hydroxy-L-proline + FAD <-> L-1-Pyrroline-3-hydroxy-5-carboxylate + FADH2 + H+ | cytoplasm | 1.5.99.8 | Klebsiella_oxytoca_ICU1_2b__.RAST.CDS.1993 | -
GSPMDA: Glutathionylspermidine amidase | Glutathionylspermidine + H2O -> Reduced glutathione + Spermidine | cytoplasm | 3.5.1.78 | Klebsiella_oxytoca_ICU1_2b__.RAST.CDS.4692 | -
GSPMDS: Glutathionylspermidine synthetase | ATP + Reduced glutathione + Spermidine -> ADP + Glutathionylspermidine + H+ + phosphate | cytoplasm | 6.3.1.8 | Klebsiella_oxytoca_ICU1_2b__.RAST.CDS.4692 | -
SPMDAT1: Spermidine acetyltransferase | Acetyl-CoA + Spermidine -> N(1)-acetylspermidinium(2+) + CoA + H+ | cytoplasm | 2.3.1.57 | Klebsiella_oxytoca_ICU1_2b__.RAST.CDS.2326 | -
SPMDAT2: Spermidine acetyltransferase (N8) | Acetyl-CoA + Spermidine -> CoA + H+ + N(8)-acetylspermidinium(2+) | cytoplasm | 2.3.1.57, 2.6.1.29 | Klebsiella_oxytoca_ICU1_2b__.RAST.CDS.2326 | -

Genes: Klebsiella_oxytoca_ICU1_2b__.RAST.CDS.5599, Klebsiella_oxytoca_ICU1_2b__.RAST.CDS.2242, Klebsiella_oxytoca_ICU1_2b__.RAST.CDS.5029, Klebsiella_oxytoca_ICU1_2b__.RAST.CDS.3673, Klebsiella_oxytoca_ICU1_2b__.RAST.CDS.4634, Klebsiella_oxytoca_ICU1_2b__.RAST.CDS.4160, Klebsiella_oxytoca_ICU1_2b__.RAST.CDS.1560, Klebsiella_oxytoca_ICU1_2b__.RAST.CDS.1559, Klebsiella_oxytoca_ICU1_2b__.RAST.CDS.4635, Klebsiella_oxytoca_ICU1_2b__.RAST.CDS.420, Klebsiella_oxytoca_ICU1_2b__.RAST.CDS.1179, Klebsiella_oxytoca_ICU1_2b__.RAST.CDS.5220, Klebsiella_oxytoca_ICU1_2b__.RAST.CDS.2770, Klebsiella_oxytoca_ICU1_2b__.RAST.CDS.3206, Klebsiella_oxytoca_ICU1_2b__.RAST.CDS.1376, Klebsiella_oxytoca_ICU1_2b__.RAST.CDS.1104, Klebsiella_oxytoca_ICU1_2b__.RAST.CDS.3342, Klebsiella_oxytoca_ICU1_2b__.RAST.CDS.4188, Klebsiella_oxytoca_ICU1_2b__.RAST.CDS.1832, Klebsiella_oxytoca_ICU1_2b__.RAST.CDS.4690, Klebsiella_oxytoca_ICU1_2b__.RAST.CDS.1634, Klebsiella_oxytoca_ICU1_2b__.RAST.CDS.1375, Klebsiella_oxytoca_ICU1_2b__.RAST.CDS.1122, Klebsiella_oxytoca_ICU1_2b__.RAST.CDS.912, Klebsiella_oxytoca_ICU1_2b__.RAST.CDS.1972, Klebsiella_oxytoca_ICU1_2b__.RAST.CDS.913, Klebsiella_oxytoca_ICU1_2b__.RAST.CDS.4692, Klebsiella_oxytoca_ICU1_2b__.RAST.CDS.1464, Klebsiella_oxytoca_ICU1_2b__.RAST.CDS.3726, Klebsiella_oxytoca_ICU1_2b__.RAST.CDS.1456, Klebsiella_oxytoca_ICU1_2b__.RAST.CDS.1455, Klebsiella_oxytoca_ICU1_2b__.RAST.CDS.2212, Klebsiella_oxytoca_ICU1_2b__.RAST.CDS.985, Klebsiella_oxytoca_ICU1_2b__.RAST.CDS.1993, Klebsiella_oxytoca_ICU1_2b__.RAST.CDS.4777, Klebsiella_oxytoca_ICU1_2b__.RAST.CDS.422, Klebsiella_oxytoca_ICU1_2b__.RAST.CDS.423, Klebsiella_oxytoca_ICU1_2b__.RAST.CDS.421, Klebsiella_oxytoca_ICU1_2b__.RAST.CDS.419, Klebsiella_oxytoca_ICU1_2b__.RAST.CDS.2326, Klebsiella_oxytoca_ICU1_2b__.RAST.CDS.4742, Klebsiella_oxytoca_ICU1_2b__.RAST.CDS.4741, Klebsiella_oxytoca_ICU1_2b__.RAST.CDS.4740, Klebsiella_oxytoca_ICU1_2b__.RAST.CDS.4744, Klebsiella_oxytoca_ICU1_2b__.RAST.CDS.4739, Klebsiella_oxytoca_ICU1_2b__.RAST.CDS.4745, Klebsiella_oxytoca_ICU1_2b__.RAST.CDS.4743